Organism: Litorivivens lipolytica. Proteins placed by automatic annotation (unreviewed entries).

Other members. Genes: acpP (FHR99_000777, A0A7W4W319)

Pathway: KDO(2)-lipid A biosynthesis (glycolipid biosynthesis) in Litorivivens lipolytica.
